Translation factors in Haemophilus influenzae 477

Genome GCF_000931575.1 (Gammaproteobacteria); 11 of 21 orthologous groups present.

- SUI1, Translation initiation factor 1 (eIF-1/SUI1) (COG0023): NTHI477_RS02075 (WP_005650140.1, 106 aa)
- TufA, Translation elongation factor EF-Tu, a GTPase (COG0050): NTHI477_RS08380 (WP_005654658.1, 394 aa)
- Pth, Peptidyl-tRNA hydrolase (COG0193; EC 3.1.1.29): NTHI477_RS07470 (WP_044332686.1, 194 aa)
  an N-acyl-L-alpha-aminoacyl-tRNA + H2O = an N-acyl-L-amino acid + a tRNA + H(+)
- PrfA, Protein chain release factor RF1 (COG0216): NTHI477_RS00480 (WP_038441466.1, 360 aa)
- Tsf, Translation elongation factor EF-Ts (COG0264): NTHI477_RS03925 (WP_005648092.1, 283 aa)
- InfC, Translation initiation factor IF-3 (COG0290): NTHI477_RS00800 (WP_010869182.1, 180 aa)
- FusA, Translation elongation factor EF-G, a GTPase (COG0480): NTHI477_RS08385 (WP_005651039.1, 700 aa)
- InfB, Translation initiation factor IF-2, a GTPase (COG0532): NTHI477_RS01665 (WP_044330186.1, 829 aa)
- PrfB, Protein chain release factor PrfB (COG1186): NTHI477_RS02570 (WP_154231902.1, 365 aa)
- SelB, Selenocysteine-specific translation elongation factor SelB (COG3276): NTHI477_RS08960 (WP_005687864.1, 619 aa)
- PrfC, Peptide chain release factor RF-3 (COG4108): NTHI477_RS00035 (WP_044329652.1, 526 aa)
Not found in this genome: Efp (COG0231), InfA (COG0361), SUI2 (COG1093), GCD2 (COG1184), eRF1 (COG1503), GCD7 (COG1601), TIF6 (COG1976), EFB1 (COG2092), TEF1 (COG5256), GCD11 (COG5257)
